A KEGG organism pathway
Organism: Arachidicoccus soli (Prokaryotes > Bacteria > Bacteroidota > Arachidicoccus)
Derived from the reference map by orthology, which does not show that the pathway is active here.

Reaction sequence 1:
1) Nitrate => Nitrite. Nitrite + H2O + 2 Oxidized ferredoxin <=> Nitrate + 2 Reduced ferredoxin (R00791, EC 1.7.7.2). Catalysed by ferredoxin-nitrate reductase: D6B99_08730.
2) Nitrite => Ammonia. Ammonia + 3 NAD+ + 2 H2O <=> Nitrite + 3 NADH + 3 H+ (R00787, EC 1.7.1.15). Catalysed by nitrite reductase (NADH) large subunit: D6B99_08705; nitrite reductase (NADH) small subunit: nirD (D6B99_08710).

Further reactions:
* Ammonia => L-Glutamine. ATP + L-Glutamate + Ammonia <=> ADP + Orthophosphate + L-Glutamine (R00253, EC 6.3.1.2). Catalysed by glutamine synthetase: D6B99_16660.
* L-Glutamate <=> Ammonia. L-Glutamate + NAD+ + H2O <=> 2-Oxoglutarate + Ammonia + NADH + H+ (R00243, EC 1.4.1.3). Catalysed by glutamate dehydrogenase (NAD(P)+): D6B99_10345.
* L-Glutamate <=> Ammonia. L-Glutamate + NADP+ + H2O <=> 2-Oxoglutarate + Ammonia + NADPH + H+ (R00248, EC 1.4.1.13, 1.4.1.3). Catalysed by glutamate dehydrogenase (NAD(P)+): D6B99_10345; glutamate synthase (NADPH) large chain: D6B99_10140; glutamate synthase (NADPH) small chain: D6B99_10135.
* L-Glutamine => L-Glutamate. 2 L-Glutamate + NADP+ <=> L-Glutamine + 2-Oxoglutarate + NADPH + H+ (R00114, EC 1.4.1.13). Catalysed by glutamate synthase (NADPH) large chain: D6B99_10140; glutamate synthase (NADPH) small chain: D6B99_10135.
* CO2 => HCO3-. HCO3- + H+ <=> CO2 + H2O (R10092, EC 4.2.1.1). Catalysed by carbonic anhydrase: D6B99_01045.

Other genes on the map:
* D6B99_08720: MFS transporter [K02575]

This pathway is Nitrogen metabolism - Arachidicoccus soli.
KEGG pathway ark00910
Class: Metabolism > Energy metabolism
